Pathway: Glyoxylate and dicarboxylate metabolism - Campylobacter novaezeelandiae
KEGG pathway cnv00630
Organism: Campylobacter novaezeelandiae (Prokaryotes > Bacteria > Campylobacterota > Campylobacter)
The steps and any description are KEGG's general ones. This genome's genes are matched to them by orthology.
Only part of this genome's gene assignments is listed here.
Class: Metabolism > Carbohydrate metabolism

Reactions:
- 2-Phosphoglycolate => Glycolate. 2-Phosphoglycolate + H2O <=> Glycolate + Orthophosphate (R01334, EC 3.1.3.18). Catalysed by phosphoglycolate phosphatase: CNZW441b_0503.
- Glycolate + Oxygen <=> Glyoxylate + Hydrogen peroxide (R00475, EC 1.1.3.15). Catalysed by glycolate dehydrogenase FAD-linked subunit: CNZW441b_1186; glycolate dehydrogenase iron-sulfur subunit: CNZW441b_0757.
- Hydrogen peroxide => Oxygen. 2 Hydrogen peroxide <=> Oxygen + 2 H2O (R00009, EC 1.11.1.6). Catalysed by catalase: katA (CNZW441b_0388).
- Glycine => L-Serine. 5,10-Methylenetetrahydrofolate + Glycine + H2O <=> Tetrahydrofolate + L-Serine (R00945, EC 2.1.2.1). Catalysed by glycine hydroxymethyltransferase: glyA (CNZW441b_0430).
- Formate <=> CO2. Formate + NAD+ <=> H+ + CO2 + NADH (R00519, EC 1.17.1.9). Catalysed by formate dehydrogenase major subunit: fdhA (CNZW441b_1441); formate dehydrogenase iron-sulfur subunit: fdhB (CNZW441b_1440); formate dehydrogenase subunit gamma: fdhC (CNZW441b_1439).
- Glycolate => Glyoxylate. Glycolate + Acceptor <=> Glyoxylate + Reduced acceptor (R00476, EC 1.1.99.14). Catalysed by glycolate dehydrogenase FAD-linked subunit: CNZW441b_1186; glycolate dehydrogenase iron-sulfur subunit: CNZW441b_0757.
- L-Glutamate => L-Glutamine. ATP + L-Glutamate + Ammonia <=> ADP + Orthophosphate + L-Glutamine (R00253, EC 6.3.1.2). Catalysed by glutamine synthetase: glnA (CNZW441b_0609).
- N-Formylderivatives => Formate. 10-Formyltetrahydrofolate + H2O <=> Formate + Tetrahydrofolate (R00944, EC 3.5.1.10). Catalysed by formyltetrahydrofolate deformylase: purU (CNZW441b_0815).
